Isopentenyl diphosphate biosynthesis via DXP pathway in Collimonas arenae

Class: Isoprenoid biosynthesis. Proteins placed by automatic annotation (unreviewed entries).

Sub-pathway: isopentenyl diphosphate from 1-deoxy-D-xylulose 5-phosphate
Step 1 of 6: 1-deoxy-D-xylulose-5-phosphate reductoisomerase (EC 1.1.1.267). Genes: dxr (LT85_3424, A0A0A1FI61), dxr (CAter282_3126, A0A127PTA5)
  2-C-methyl-D-erythritol 4-phosphate + NADP(+) = 1-deoxy-D-xylulose 5-phosphate + NADPH + H(+) [RHEA:13717]
Step 2 of 6: 2-C-methyl-D-erythritol 4-phosphate cytidylyltransferase (EC 2.7.7.60). Genes: ispD (LT85_2865, A0A0A1FB90), ispD (CAter282_2623, A0A127PRP4)
  2-C-methyl-D-erythritol 4-phosphate + CTP + H(+) = 4-CDP-2-C-methyl-D-erythritol + diphosphate [RHEA:13429]
Step 3 of 6: 4-(cytidine 5'-diphospho)-2-C-methyl-D-erythritol kinase (EC 2.7.1.148). Genes: ispE (LT85_0673, A0A0A1F556), ispE (CAter282_0590, A0A127QEC3)
  4-CDP-2-C-methyl-D-erythritol + ATP = 4-CDP-2-C-methyl-D-erythritol 2-phosphate + ADP + H(+) [RHEA:18437]
Step 4 of 6: 2-C-methyl-D-erythritol 2,4-cyclodiphosphate synthase (EC 4.6.1.12). Genes: ispF (LT85_2864, A0A0A1FGJ0), ispF (CAter282_2622, A0A127PRS6)
  4-CDP-2-C-methyl-D-erythritol 2-phosphate = 2-C-methyl-D-erythritol 2,4-cyclic diphosphate + CMP [RHEA:23864]
Step 5 of 6: (E)-4-hydroxy-3-methylbut-2-enyl-diphosphate synthase (flavodoxin) (EC 1.17.7.3). Genes: ispG (LT85_2705, A0A0A1FAU6), ispG (CAter282_2488, A0A127PRD0)
  (2E)-4-hydroxy-3-methylbut-2-enyl diphosphate + oxidized [flavodoxin] + H2O + 2 H(+) = 2-C-methyl-D-erythritol 2,4-cyclic diphosphate + reduced [flavodoxin] [RHEA:43604]
Step 6 of 6: 4-hydroxy-3-methylbut-2-enyl diphosphate reductase (EC 1.17.7.4). Genes: ispH (LT85_3532, A0A0A1FG01), ispH (CAter282_3235, A0A127QLJ5)
  dimethylallyl diphosphate + 2 oxidized [2Fe-2S]-[ferredoxin] + H2O = (2E)-4-hydroxy-3-methylbut-2-enyl diphosphate + 2 reduced [2Fe-2S]-[ferredoxin] + 2 H(+) [RHEA:24825]
  isopentenyl diphosphate + 2 oxidized [2Fe-2S]-[ferredoxin] + H2O = (2E)-4-hydroxy-3-methylbut-2-enyl diphosphate + 2 reduced [2Fe-2S]-[ferredoxin] + 2 H(+) [RHEA:24488]
